Organism: Rahnella woolbedingensis. Proteins placed by automatic annotation (unreviewed entries).

Sub-pathway: L-glutamate 5-semialdehyde from L-glutamate
Step 1 of 2: glutamate 5-kinase (EC 2.7.2.11). Genes: proB (D6C13_05375, A0A419NCP1)
  L-glutamate + ATP = L-glutamyl 5-phosphate + ADP [RHEA:14877]
Step 2 of 2: glutamate-5-semialdehyde dehydrogenase (EC 1.2.1.41). Genes: proA (D6C13_05370, A0A419NCN5)
  L-glutamate 5-semialdehyde + phosphate + NADP(+) = L-glutamyl 5-phosphate + NADPH + H(+) [RHEA:19541]

Sub-pathway: L-proline from L-glutamate 5-semialdehyde
Step 1 of 1: pyrroline-5-carboxylate reductase (EC 1.5.1.2). Genes: proC (D6C13_17915, A0A419N5T6)
  L-proline + NADP(+) = (S)-1-pyrroline-5-carboxylate + NADPH + 2 H(+) [RHEA:14109]
  L-proline + NAD(+) = (S)-1-pyrroline-5-carboxylate + NADH + 2 H(+) [RHEA:14105]

Pathway: L-proline biosynthesis (amino-acid biosynthesis) in Rahnella woolbedingensis.
